DTMP biosynthesis via salvage pathway in Janthinobacterium psychrotolerans

Class: Pyrimidine metabolism. Proteins placed by automatic annotation (unreviewed entries).

Sub-pathway: dTMP from thymine
Step 1 of 2: thymidine phosphorylase (EC 2.4.2.4); pyrimidine-nucleoside phosphorylase (EC 2.4.2.2). Genes: deoA (ASR47_1013121, A0A1A7C5M4)
  thymidine + phosphate = 2-deoxy-alpha-D-ribose 1-phosphate + thymine [RHEA:16037]
